5-methoxycarbonylmethyl-2-thiouridine-tRNA biosynthesis in Oryza glaberrima

Class: tRNA modification. Proteins placed by automatic annotation (unreviewed entries).

Member: molybdopterin-synthase adenylyltransferase (EC 2.7.7.80); molybdopterin synthase sulfurtransferase (EC 2.8.1.11). Genes: MOCS3 (I1P0V2)
  [molybdopterin-synthase sulfur-carrier protein]-C-terminal Gly-Gly + ATP + H(+) = [molybdopterin-synthase sulfur-carrier protein]-C-terminal Gly-Gly-AMP + diphosphate [RHEA:43616]
  [molybdopterin-synthase sulfur-carrier protein]-C-terminal Gly-Gly-AMP + S-sulfanyl-L-cysteinyl-[cysteine desulfurase] + AH2 = [molybdopterin-synthase sulfur-carrier protein]-C-terminal-Gly-aminoethanethioate + L-cysteinyl-[cysteine desulfurase] + A + AMP + 2 H(+) [RHEA:48612]
Member: tRNA carboxymethyluridine synthase (EC 2.3.1.311). Genes: LOC127770616 (I1PME3)
  uridine(34) in tRNA + acetyl-CoA + S-adenosyl-L-methionine + H2O = 5-(carboxymethyl)uridine(34) in tRNA + 5'-deoxyadenosine + L-methionine + CoA + 2 H(+) [RHEA:61020]
Other members. Genes: NCS6 (I1P4J1), ORGLA03G0071500 (I1P8L9), ORGLA03G0125800 (I1PA62), LOC127776644 (I1Q3Z4), LOC127779081 (I1QAK9), LOC127779569 (I1QBN0), LOC127756230 (I1R7I3)
